Organism: Saccharolobus solfataricus P2. Proteins placed by automatic annotation (unreviewed entries).

Sub-pathway: L-isoleucine from 2-oxobutanoate
Step 1 of 4: acetolactate synthase (EC 2.2.1.6). Genes: ilvB-2 (SSO0579, Q7LXT8)
  2 pyruvate + H(+) = (2S)-2-acetolactate + CO2 [RHEA:25249]

Not placed at a step:
Other members. Genes: leuA-1 (SSO0127, Q980Z1)

Pathway: L-isoleucine biosynthesis (amino-acid biosynthesis) in Saccharolobus solfataricus P2.
